Pyruvate fermentation to lactate in Thioalkalivibrio nitratireducens DSM 14787

Class: Fermentation. Proteins placed by automatic annotation (unreviewed entries).

Sub-pathway: (S)-lactate from pyruvate
Step 1 of 1: L-lactate dehydrogenase (EC 1.1.1.27). Genes: ldh [H] (TVNIR_2242, L0DXZ6)
  (S)-lactate + NAD(+) = pyruvate + NADH + H(+) [RHEA:23444]
